DUMP biosynthesis in Marinobacterium lutimaris

Class: Pyrimidine metabolism. Proteins placed by automatic annotation (unreviewed entries).

Sub-pathway: dUMP from dCTP (dUTP route)
Step 1 of 2: dCTP deaminase (EC 3.5.4.13). Genes: dcd (SAMN05444390_1011730, A0A1H5YGM3)
  dCTP + H2O + H(+) = dUTP + NH4(+) [RHEA:22680]
Step 2 of 2: dUTP diphosphatase (EC 3.6.1.23). Genes: dut (SAMN05444390_104449, A0A1H6D1N0)
  dUTP + H2O = dUMP + diphosphate + H(+) [RHEA:10248]
